Organism: Chitinophaga niastensis. Proteins placed by automatic annotation (unreviewed entries).

Sub-pathway: AMP from ADP
Step 1 of 1: adenylate kinase (EC 2.7.4.3). Genes: adk (CLV51_101546, A0A2P8HSL3)
  AMP + ATP = 2 ADP [RHEA:12973]

Pathway: AMP biosynthesis via salvage pathway (purine metabolism) in Chitinophaga niastensis.
